Organism: Paraburkholderia graminis C4D1M. Proteins placed by automatic annotation (unreviewed entries).

Sub-pathway: glycine from L-serine
Step 1 of 1: glycine hydroxymethyltransferase (EC 2.1.2.1). Genes: glyA (BgramDRAFT_1299, B1FWB7), glyA (BgramDRAFT_5603, B1G8D5)
  (6R)-5,10-methylene-5,6,7,8-tetrahydrofolate + glycine + H2O = (6S)-5,6,7,8-tetrahydrofolate + L-serine [RHEA:15481]

Pathway: glycine biosynthesis (amino-acid biosynthesis) in Paraburkholderia graminis C4D1M.
